Pathway: Alanine, aspartate and glutamate metabolism - Pseudomonas mosselii
KEGG pathway pmol00250
Organism: Pseudomonas mosselii (Prokaryotes > Bacteria > other Gammaproteobacteria > Pseudomonas)
The steps and any description are KEGG's general ones. This genome's genes are matched to them by orthology.
Only part of this genome's gene assignments is listed here.
Class: Metabolism > Amino acid metabolism

## Reactions
- 4-Aminobutanoate <=> Succinate semialdehyde. 4-Aminobutanoate + 2-Oxoglutarate <=> Succinate semialdehyde + L-Glutamate (R01648, EC 2.6.1.19). Catalysed by 5-aminovalerate/4-aminobutyrate aminotransferase: CLJ08_11770.
- L-Glutamate <=> Ammonia + 2-Oxoglutarate. L-Glutamate + NAD+ + H2O <=> 2-Oxoglutarate + Ammonia + NADH + H+ (R00243, EC 1.4.1.2). Catalysed by glutamate dehydrogenase: CLJ08_21360.
- L-Glutamate <=> Ammonia + 2-Oxoglutarate. L-Glutamate + NADP+ + H2O <=> 2-Oxoglutarate + Ammonia + NADPH + H+ (R00248, EC 1.4.1.13). Catalysed by glutamate synthase (NADPH) large chain: CLJ08_14575.
- L-Glutamine + 2-Oxoglutarate => L-Glutamate. 2 L-Glutamate + NADP+ <=> L-Glutamine + 2-Oxoglutarate + NADPH + H+ (R00114, EC 1.4.1.13). Catalysed by glutamate synthase (NADPH) large chain: CLJ08_14575.
- L-Glutamate => L-Glutamine. ATP + L-Glutamate + Ammonia <=> ADP + Orthophosphate + L-Glutamine (R00253, EC 6.3.1.2). Catalysed by glutamine synthetase: CLJ08_11580, CLJ08_19685, CLJ08_20285.
- L-Glutamine => Ammonia + L-Glutamate. L-Glutamine + H2O <=> L-Glutamate + Ammonia (R00256, EC 6.3.5.5). Catalysed by carbamoyl-phosphate synthase large subunit: carB (CLJ08_09580).
- L-Glutamine => Carbamoyl phosphate. 2 ATP + L-Glutamine + HCO3- + H2O <=> 2 ADP + Orthophosphate + L-Glutamate + Carbamoyl phosphate (R00575, EC 6.3.5.5). Catalysed by carbamoyl-phosphate synthase large subunit: carB.
- 2-Oxoglutaramate => 2-Oxoglutarate. 2-Oxoglutaramate + H2O <=> 2-Oxoglutarate + Ammonia (R00269, EC 3.5.1.3). Catalysed by omega-amidase: CLJ08_08215.
- L-Glutamine => D-Glucosamine 6-phosphate. L-Glutamine + D-Fructose 6-phosphate <=> L-Glutamate + D-Glucosamine 6-phosphate (R00768, EC 2.6.1.16). Catalysed by glutamine---fructose-6-phosphate transaminase (isomerizing): glmS (CLJ08_12830), CLJ08_18245.
- L-Glutamine => 5-Phosphoribosylamine. 5-Phosphoribosylamine + Diphosphate + L-Glutamate <=> L-Glutamine + 5-Phospho-alpha-D-ribose 1-diphosphate + H2O (R01072, EC 2.4.2.14). Catalysed by amidophosphoribosyltransferase: CLJ08_04500.
- (S)-1-Pyrroline-5-carboxylate <=> L-Glutamate. (S)-1-Pyrroline-5-carboxylate + NAD+ + 2 H2O <=> L-Glutamate + NADH + H+ (R00707, EC 1.2.1.88). Catalysed by RHH-type transcriptional regulator, proline utilization regulon repressor / proline dehydrogenase / delta 1-pyrroline-5-carboxylate dehydrogenase: putA (CLJ08_10280).
- (S)-1-Pyrroline-5-carboxylate <=> L-Glutamate. (S)-1-Pyrroline-5-carboxylate + NADP+ + 2 H2O <=> L-Glutamate + NADPH + H+ (R00708, EC 1.2.1.88). Catalysed by RHH-type transcriptional regulator, proline utilization regulon repressor / proline dehydrogenase / delta 1-pyrroline-5-carboxylate dehydrogenase: putA.
- L-Alanine <=> Pyruvate. L-Alanine + 2-Oxoglutarate <=> Pyruvate + L-Glutamate (R00258, EC 2.6.1.2). Catalysed by alanine-synthesizing transaminase: CLJ08_05085.
- 2-Oxosuccinamate => Oxaloacetate. 2-Oxosuccinamate + H2O <=> Oxaloacetate + Ammonia (R00348, EC 3.5.1.3). Catalysed by omega-amidase: CLJ08_08215.
- L-Asparagine => L-Aspartate. L-Asparagine + H2O <=> L-Aspartate + Ammonia (R00485, EC 3.5.1.1). Catalysed by L-asparaginase: CLJ08_15525.
- L-Aspartate => Fumarate. L-Aspartate <=> Fumarate + Ammonia (R00490, EC 4.3.1.1). Catalysed by aspartate ammonia-lyase: aspA (CLJ08_13255).
- L-Aspartate <=> L-Asparagine. ATP + L-Aspartate + L-Glutamine + H2O <=> AMP + Diphosphate + L-Asparagine + L-Glutamate (R00578, EC 6.3.5.4). Catalysed by asparagine synthase (glutamine-hydrolysing): CLJ08_05935, asnB (CLJ08_20725).
- L-Aspartate => N-Carbamoyl-L-aspartate. Carbamoyl phosphate + L-Aspartate <=> Orthophosphate + N-Carbamoyl-L-aspartate (R01397, EC 2.1.3.2). Catalysed by aspartate carbamoyltransferase catalytic subunit: pyrB (CLJ08_10560).
- N-(L-Arginino)succinate => Fumarate. N-(L-Arginino)succinate <=> Fumarate + L-Arginine (R01086, EC 4.3.2.1). Catalysed by argininosuccinate lyase: argH (CLJ08_11960).
